Pathway: Naphthalene degradation - Frateuria soli
KEGG pathway fsg00626
Organism: Frateuria soli (Prokaryotes > Bacteria > other Gammaproteobacteria > Frateuria)
The steps and any description are KEGG's general ones. This genome's genes are matched to them by orthology.
Class: Metabolism > Xenobiotics biodegradation and metabolism

Reactions:
1-Hydroxymethylnaphthalene => 1-Naphthaldehyde. 1-Hydroxymethylnaphthalene + NAD+ <=> 1-Naphthaldehyde + NADH + H+ (R06917, EC 1.1.1.1). Catalysed by S-(hydroxymethyl)glutathione dehydrogenase / alcohol dehydrogenase: LQ771_13965; alcohol dehydrogenase, propanol-preferring: LQ771_07205.
(2-Naphthyl)methanol => 2-Naphthaldehyde. (2-Naphthyl)methanol + NAD+ <=> 2-Naphthaldehyde + NADH + H+ (R06927, EC 1.1.1.1). Catalysed by S-(hydroxymethyl)glutathione dehydrogenase / alcohol dehydrogenase: LQ771_13965; alcohol dehydrogenase, propanol-preferring: LQ771_07205.
